A KEGG organism pathway
Organism: Neurospora crassa (Eukaryotes > Fungi > Ascomycetes > Sordariomycetes)
Genes are placed on KEGG's reference pathway by orthology. The organism may not use every step.

Interactions and regulation (reference wiring, genes placed by orthology)
- NCU04187 [NCBP1] binds NCU00210 [NCBP2] and prd-6.
- NCU06314 [CLP1] binds NCU01696 [PCF11].
- The complex of NCU07654 [FIP1L1] + NCU03479 [CPSF3] + NCU06869 [CPSF2] + NCU02082 [CPSF1] + NCU08353 [CPSF4] binds the complex of NCU00037 [PFS2] + NCU07885 [WDR82] + NCU06718 [MPE1] + pph-3/pzl-1 + NCU03114 [SSU72].
- NCU09317 [NXF] binds NCU03631 [NXT1_2].
- NCU09128 [SYMPK] binds the complex of NCU03311 [CSTF2] + NCU09435 [CSTF3].
- NCU17030 [MSI] binds NCU04799 [PABPC].
- NCU00410 [ETF1] binds the complex of prd-6 + NCU05267 [UPF2] + NCU03435 [UPF3].
- The complex of prd-6 + NCU05267 [UPF2] + NCU03435 [UPF3] binds NCU04790 [ERF3].
- NCU04790 [ERF3] binds NCU04799 [PABPC].
- NCU03981 [HBS1] binds NCU09161 [PELO].

Genes
- NCU04187: cap binding protein [K12882]
- NCU00210: nuclear cap binding protein subunit 2 [K12883]
- NCU03435: hypothetical protein [K14328]
- NCU03226: Y14 protein [K12876]
- NCU04405: mago nashi protein [K12877]
- NCU01234: eukaryotic initiation factor 4A-12 [K13025; EC 5.6.2.7]
- NCU00159: Sin3-associated polypeptide Sap18 [K14324]
- NCU09901: hypothetical protein [K14325]
- NCU01793: RNA binding domain-containing protein [K12881]
- NCU07421: hypothetical protein [K12881]
- NCU01160: ATP-dependent RNA helicase dbp-5 [K18655; EC 5.6.2.7]
- gle-1 (NCU01198): gle-1 protein [K18723]
- NCU09317: hypothetical protein [K14284]
- NCU03631: hypothetical protein [K14285]
- NCU09076: ATP-dependent RNA helicase [K12812; EC 5.6.2.7]
- NCU03232: RNA binding protein Pym [K14294]
- NCU03285: hypothetical protein [K13171]
- NCU03971: mRNA cap guanine-N7 methyltransferase [K00565; EC 2.1.1.56]
- NCU03946: polyadenylate-binding protein 2 [K14396]
- NCU09014: cleavage and polyadenylation specificity factor subunit 5 [K14397]
- un-17 (NCU08983): unknown-17 [K14376; EC 2.7.7.19]
- NCU06314: hypothetical protein [K14399; EC 2.7.1.78]
- NCU01696: mRNA cleavage factor complex component Pcf11 [K14400]
- NCU02082: cft-1 [K14401]
- NCU06869: cleavage and polyadenylylation specificity factor [K14402]
- NCU03479: endoribonuclease ysh-1 [K14403; EC 3.1.27.-]
- NCU08353: mRNA 3'-end-processing protein yth-1 [K14404]
- NCU07654: pre-mRNA polyadenylation factor fip-1 [K14405]
- NCU06718: zinc knuckle domain-containing protein [K15541]
- NCU00037: polyadenylation factor subunit 2 [K15542]
- NCU07885: WD repeat containing protein 82 [K14962]
- pph-3 (NCU00043): protein phosphatase-3 [K06269; EC 3.1.3.16]
- pzl-1 (NCU07489): phosphatase-Z-like-1 [K06269; EC 3.1.3.16]
- NCU03114: SSU72 [K15544; EC 3.1.3.16]
- NCU03311: polyadenylation factor subunit CstF64 [K14407]
- NCU09435: mRNA 3'-end-processing protein RNA-14 [K14408]
- NCU09128: hypothetical protein [K06100]
- NCU17030: heterogeneous nuclear ribonucleoprotein HRP1 [K14411]
- NCU04799: polyadenylate-binding protein [K13126]
- NCU00410: eukaryotic release factor 1 [K03265]
- NCU04790: eukaryotic peptide chain release factor GTP-binding subunit [K03267]
- prd-6 (NCU04242): period-6 [K14326; EC 5.6.2.5, 5.6.2.3]
- NCU05267: nonsense-mediated mRNA decay factor [K14327]
- pph-1 (NCU06630): protein phosphatase-1 [K04382; EC 3.1.3.16]
- NCU00488: protein phosphatase PP2A regulatory subunit A [K03456]
- rgb-1 (NCU09377): B-regulatory subunit-1 [K04354]
- NCU03786: serine/threonine protein phosphatase 2A [K11584]
- NCU03981: elongation factor Tu GTP binding domain-containing protein [K14416]
- NCU09161: translation factor pelota [K06965]

This pathway is mRNA surveillance pathway - Neurospora crassa.
KEGG pathway ncr03015
Class: Genetic Information Processing > Translation

The mRNA surveillance pathway is a quality control mechanism that detects and degrades abnormal mRNAs. These pathways include nonsense-mediated mRNA decay (NMD), nonstop mRNA decay (NSD), and no-go decay (NGD). NMD is a mechanism that eliminates mRNAs containing premature translation-termination codons (PTCs). In vertebrates, PTCs trigger efficient NMD when located upstream of an exon junction complex (EJC). Upf3, together with Upf1 and Upf2, may signal the presence of the PTC to the 5'end of the transcript, resulting in decapping and rapid exonucleolytic digestion of the mRNA. In the NSD pathway, which targets mRNAs lacking termination codons, the ribosome is believed to translate through the 3' untranslated region and stall at the end of the poly(A) tail. NSD involves an eRF3-like protein, Ski7p, which is hypothesized to bind the empty A site of the ribosome and recruit the exosome to degrade the mRNA from the 3' end. NGD targets mRNAs with stalls in translation elongation for endonucleolytic cleavage in a process involving the Dom34 and Hbs1 proteins.

Related pathways
- Nucleocytoplasmic transport; RNA degradation; Spliceosome
